AGORA2 Bacillus subtilis subsp subtilis str RO NN 1: Inositol phosphate metabolism
Organism: Bacillus subtilis subsp subtilis str RO NN 1
10 reactions and 9 genes.

1. Myo-Inositol 1-Phosphatase, EC 3.1.3.25
   H2O + 1D-myo-inositol 1-phosphate(2-) -> myo-inositol + phosphate  (cytosol)
   Genes: I33_RS07680

2. inositol 2 dehydrogenase, EC 1.1.1.18
   myo-inositol + NAD+ -> 2-Inosose + H+ + NADH  (cytosol)
   Genes: I33_RS09720 or I33_RS03015

3. 2-Inosose dehydratase, EC 4.2.1.44
   2-Inosose -> D-2,3-Diketo 4-deoxy-epi-inositol + H2O  (cytosol)
   Genes: I33_RS19240 or I33_RS09725

4. D-2,3-Diketo 4-deoxy-epi-inositol dehydratase, EC 3.7.1
   D-2,3-Diketo 4-deoxy-epi-inositol + H2O -> 2-deoxy-5-keto-D-gluconic acid + H+  (cytosol)
   Genes: I33_RS19245

5. 5-deoxy-glucuronate isomerase (EC 5.3.1.-), EC 5.3.1.30
   5-Deoxy glucuronic acid <-> 2-deoxy-5-keto-D-gluconic acid  (cytosol)
   Genes: I33_RS19255

6. 2-Deoxy-5-Keto-D-gluconate kinase, EC 2.7.1.92
   ATP + 2-deoxy-5-keto-D-gluconic acid -> ADP + 6-phosphonato-5-dehydro-2-deoxy-D-gluconate(3-) + H+  (cytosol)
   Genes: I33_RS19250 and I33_RS19255

7. 2-Deoxy-5-keto-D-gluconate 6-phosphate aldolase, EC 4.1.2.29
   6-phosphonato-5-dehydro-2-deoxy-D-gluconate(3-) -> Dihydroxyacetone phosphate + 3-oxopropanoate  (cytosol)
   Genes: I33_RS19215

8. D-2,3-Dikety 4-deoxy-epi-inisitol dehydratase, EC 3.7.1.22
   D-2,3-Diketo 4-deoxy-epi-inositol + H2O -> 5-Deoxy glucuronic acid + H+  (cytosol)
   Genes: I33_RS19245

9. Myo-Inositol 3-Phosphatase, EC 3.1.3.25
   H2O + 1D-myo-inositol 3-phosphate(2-) -> myo-inositol + phosphate  (cytosol)
   Genes: I33_RS07680

10. Myo-Inositol 4-Phosphatase, EC 3.1.3.25
   H2O + 1D-myo-inositol 4-phosphate(2-) -> myo-inositol + phosphate  (cytosol)
   Genes: I33_RS07680